Glycolysis in Aspergillus eucalypticola CBS 122712

Class: Carbohydrate degradation. Proteins placed by automatic annotation (unreviewed entries).

Sub-pathway: D-glyceraldehyde 3-phosphate and glycerone phosphate from D-glucose
Step 1 of 4: hexokinase (EC 2.7.1.1). Genes: BO83DRAFT_371694 (A0A317UNH1), BO83DRAFT_411374 (A0A317USW7)
  a D-hexose + ATP = a D-hexose 6-phosphate + ADP + H(+) [RHEA:22740]
  D-fructose + ATP = D-fructose 6-phosphate + ADP + H(+) [RHEA:16125]
Step 2 of 4: glucose-6-phosphate isomerase (EC 5.3.1.9). Genes: pgi (BO83DRAFT_438556, A0A317VAR8)
  alpha-D-glucose 6-phosphate = beta-D-fructose 6-phosphate [RHEA:11816]
Step 3 of 4: 6-phosphofructokinase (EC 2.7.1.11). Genes: BO83DRAFT_426793 (A0A317VII8)
  beta-D-fructose 6-phosphate + ATP = beta-D-fructose 1,6-bisphosphate + ADP + H(+) [RHEA:16109]
Step 4 of 4: fructose-bisphosphate aldolase (EC 4.1.2.13). Genes: BO83DRAFT_381888 (A0A317UXD3), BO83DRAFT_339590 (A0A317VDU9), BO83DRAFT_308935 (A0A317VXA1)
  beta-D-fructose 1,6-bisphosphate = D-glyceraldehyde 3-phosphate + dihydroxyacetone phosphate [RHEA:14729]

Sub-pathway: D-glyceraldehyde 3-phosphate from glycerone phosphate
Step 1 of 1: triose-phosphate isomerase (EC 5.3.1.1). Genes: BO83DRAFT_46730 (A0A317VJH5), BO83DRAFT_376604 (A0A317VUP1)
  D-glyceraldehyde 3-phosphate = dihydroxyacetone phosphate [RHEA:18585]

Sub-pathway: pyruvate from D-glyceraldehyde 3-phosphate
Step 1 of 5: glyceraldehyde-3-phosphate dehydrogenase (NAD(P)(+)) (phosphorylating) (EC 1.2.1.59). Genes: BO83DRAFT_407420 (A0A317VS64)
  D-glyceraldehyde 3-phosphate + phosphate + NADP(+) = (2R)-3-phospho-glyceroyl phosphate + NADPH + H(+) [RHEA:10296]
Step 1 of 5: glyceraldehyde-3-phosphate dehydrogenase (phosphorylating) (EC 1.2.1.12); glyceraldehyde-3-phosphate dehydrogenase (NAD(P)(+)) (phosphorylating) (EC 1.2.1.59). Genes: BO83DRAFT_427342 (A0A317VI96)
  D-glyceraldehyde 3-phosphate + phosphate + NAD(+) = (2R)-3-phospho-glyceroyl phosphate + NADH + H(+) [RHEA:10300]
Step 3 of 5: phosphoglycerate mutase (2,3-diphosphoglycerate-dependent) (EC 5.4.2.11); phosphoglycerate mutase (2,3-diphosphoglycerate-independent) (EC 5.4.2.12). Genes: BO83DRAFT_338754 (A0A317VEK8)
  (2R)-2-phosphoglycerate = (2R)-3-phosphoglycerate [RHEA:15901]
Step 4 of 5: phosphopyruvate hydratase (EC 4.2.1.11). Genes: BO83DRAFT_432410 (A0A317UQ18)
  (2R)-2-phosphoglycerate = phosphoenolpyruvate + H2O [RHEA:10164]
Step 5 of 5: pyruvate kinase (EC 2.7.1.40). Genes: BO83DRAFT_396349 (A0A317W3Q2)
  pyruvate + ATP = phosphoenolpyruvate + ADP + H(+) [RHEA:18157]

Not placed at a step:
Other members. Genes: BO83DRAFT_93500 (A0A317V4D2), BO83DRAFT_445813 (A0A317VI68), BO83DRAFT_377600 (A0A317VS81), BO83DRAFT_218874 (A0A317W1B1)
